Organism: Amborella trichopoda
Source: MapMan bin assignment (PLAZA 5.0)

Ribosome recycling factor (2):
ATR0743G270, ATR0950G008

MapMan bin: Protein biosynthesis > translation termination
Identifier: 17.6
Parent bin: Protein biosynthesis
Child terms with annotated genes: Protein biosynthesis > translation termination > ribosome recycling factor (RLI/ABCE) (2)
